# Cell cycle organisation > mitosis and meiosis > metaphase to anaphase transition > Anaphase-Promoting Complex/Cyclosome (APC/C)-dependent ubiquitination > APC/C E3 ubiquitin protein ligase complex > catalytic core subcomplex

Organism: Carica papaya
Source: MapMan bin assignment (PLAZA 5.0)

Cell cycle organisation > mitosis and meiosis > metaphase to anaphase transition > Anaphase-Promoting Complex/Cyclosome (APC/C)-dependent ubiquitination > APC/C E3 ubiquitin protein ligase complex > catalytic core subcomplex > scaffold component APC2 (1):
- Cpa.g.sc1.50

Cell cycle organisation > mitosis and meiosis > metaphase to anaphase transition > Anaphase-Promoting Complex/Cyclosome (APC/C)-dependent ubiquitination > APC/C E3 ubiquitin protein ligase complex > catalytic core subcomplex > component APC10 (1):
- Cpa.g.sc6.131

Identifier: 13.3.3.1.1.3
Parent bin: Cell cycle organisation > mitosis and meiosis > metaphase to anaphase transition > Anaphase-Promoting Complex/Cyclosome (APC/C)-dependent ubiquitination > APC/C E3 ubiquitin protein ligase complex
Child terms with annotated genes: Cell cycle organisation > mitosis and meiosis > metaphase to anaphase transition > Anaphase-Promoting Complex/Cyclosome (APC/C)-dependent ubiquitination > APC/C E3 ubiquitin protein ligase complex > catalytic core subcomplex > scaffold component APC2 (1); Cell cycle organisation > mitosis and meiosis > metaphase to anaphase transition > Anaphase-Promoting Complex/Cyclosome (APC/C)-dependent ubiquitination > APC/C E3 ubiquitin protein ligase complex > catalytic core subcomplex > component APC10 (1)
